Cell cycle organisation > DNA replication > elongation > single-stranded-DNA binding RPA complex > component RPA1
Magnolia biondii, MapMan bin assignment (PLAZA 5.0)

Identifier: 13.2.3.5.1
Parent bin: Cell cycle organisation > DNA replication > elongation > single-stranded-DNA binding RPA complex

Genes assigned to this bin (1):
- MBI19_g11847_MAGBIO
